L-methionine biosynthesis via de novo pathway in Pelagomonas calceolata

Class: Amino-acid biosynthesis. Proteins placed by automatic annotation (unreviewed entries).

Sub-pathway: L-homoserine from L-aspartate
Step 1 of 3: aspartate kinase (EC 2.7.2.4). Genes: PECAL_4P15320 (A0A7S4A302)
  L-aspartate + ATP = 4-phospho-L-aspartate + ADP [RHEA:23776]
Step 1 of 3: aspartate kinase (EC 2.7.2.4); homoserine dehydrogenase (EC 1.1.1.3). Genes: PECAL_3P24300 (A0A7S4A1U3)
  L-aspartate + ATP = 4-phospho-L-aspartate + ADP [RHEA:23776]
  L-homoserine + NADP(+) = L-aspartate 4-semialdehyde + NADPH + H(+) [RHEA:15761]
Step 3 of 3: homoserine dehydrogenase (EC 1.1.1.3). Genes: PECAL_5P02080 (A0A8J2SX47), PECAL_1P02040 (A0A8J2WSK8), PECAL_3P28860 (A0A8J2WYN7)
  L-homoserine + NADP(+) = L-aspartate 4-semialdehyde + NADPH + H(+) [RHEA:15761]

Not placed at a step:
Other members. Genes: PECAL_6P10340 (A0A8J2X778)
